Organism: Chenopodium quinoa
Source: MapMan bin assignment (PLAZA 5.0)

HAT histone acetyltransferase module (12):
LOC110721141 LOC110731223 LOC110684251 LOC110689603 LOC110686044 LOC110739307 AUR62012830 AUR62032265 LOC110697476 AUR62041236 AUR62011952 LOC110706175

DUB histone deubiquitinating module (5):
- AUR62032431
- AUR62024790
- AUR62002337
- AUR62017824
- LOC110738789 (ataxin-7-like protein 3)

SPT recruitment module (12):
AUR62001442 AUR62011833 LOC110682412 LOC110684414 LOC110694693 LOC110705363 LOC110710478 LOC110717083 LOC110717757 LOC110724807 LOC110733069 LOC110738732

Component CHR5 (2):
AUR62039837 AUR62000174

MapMan bin: RNA biosynthesis > RNA polymerase II-dependent transcription > transcription co-activation > SAGA complex
Identifier: 15.3.4.3
Parent bin: RNA biosynthesis > RNA polymerase II-dependent transcription > transcription co-activation
Child terms with annotated genes: RNA biosynthesis > RNA polymerase II-dependent transcription > transcription co-activation > SAGA complex > HAT histone acetyltransferase module (12); RNA biosynthesis > RNA polymerase II-dependent transcription > transcription co-activation > SAGA complex > DUB histone deubiquitinating module (5); RNA biosynthesis > RNA polymerase II-dependent transcription > transcription co-activation > SAGA complex > SPT recruitment module (12); RNA biosynthesis > RNA polymerase II-dependent transcription > transcription co-activation > SAGA complex > component CHR5 (2)
